Nitrate reduction (assimilation) in Streptomyces scabichelini

Class: Nitrogen metabolism. Proteins placed by automatic annotation (unreviewed entries).

Member: assimilatory sulfite reductase (ferredoxin) (EC 1.8.7.1). Genes: nirB (G5C60_47030, A0A6G4VME6)
  hydrogen sulfide + 6 oxidized [2Fe-2S]-[ferredoxin] + 3 H2O = sulfite + 6 reduced [2Fe-2S]-[ferredoxin] + 7 H(+) [RHEA:23132]
